Histidine biosynthesis in Trichlorobacter lovleyi IAE

Genome GCF_015239775.1 (Thermodesulfobacteriota); 10 of 11 orthologous groups present.

- PrsA, Phosphoribosylpyrophosphate synthetase (COG0462; EC 2.7.6.1): FY034_RS11640 (WP_265550712.1, 314 aa)
- HisG, ATP phosphoribosyltransferase (COG0040; EC 2.4.2.17): FY034_RS03420 (WP_265553758.1, 216 aa), FY034_RS04715 (WP_265554139.1, 291 aa)
- HisI2, Phosphoribosyl-ATP pyrophosphohydrolase (COG0140; EC 3.6.1.31): FY034_RS04160 (WP_265553964.1, 108 aa)
- HisI1, Phosphoribosyl-AMP cyclohydrolase (COG0139; EC 3.5.4.19): FY034_RS04720 (WP_012469191.1, 125 aa)
- HisA, Phosphoribosylformimino-5-aminoimidazole carboxamide ribonucleotide (ProFAR) isomerase (COG0106; EC 5.3.1.16): FY034_RS04170 (WP_265553966.1, 245 aa)
- HisF, Imidazole glycerol-phosphate, synthase subunit (COG0107; EC 4.3.2.10): FY034_RS04165 (WP_265553965.1, 254 aa)
- HisH, Imidazole glycerol-phosphate synthase, glutamine amidotransferase subunit (COG0118; EC 4.3.2.10): FY034_RS04175 (WP_265553967.1, 208 aa)
- HisB2, Imidazole glycerol-phosphate dehydratase (COG0131; EC 4.2.1.19): FY034_RS03440 (WP_265553764.1, 195 aa)
- HisB1/GmhB, Histidinol phosphatase, HAD superfamily (COG0241; EC 3.1.3.15): FY034_RS11195 (WP_265550549.1, 191 aa)
- HisD, Histidinol dehydrogenase (COG0141; EC 1.1.1.23): FY034_RS03425 (WP_265553760.1, 432 aa)
Not found in this genome: HIS2 (COG1387)
